A KEGG organism pathway
Organism: Pseudomonas tructae (Prokaryotes > Bacteria > other Gammaproteobacteria > Pseudomonas)
Projected from a reference pathway through KEGG orthologs, so not all of it need apply to this organism.

Reaction sequence 1:
Step 1: Catechol => cis,cis-Muconate. Catechol + Oxygen <=> cis,cis-Muconate (R00817, EC 1.13.11.1). Catalysed by catechol 1,2-dioxygenase: catA (EXN22_01355).
Step 2: cis,cis-Muconate <=> (S)-5-Oxo-2,5-dihydrofuran-2-acetate (R06989, EC 5.5.1.1). Catalysed by muconate cycloisomerase: EXN22_01365.
Step 3: (S)-5-Oxo-2,5-dihydrofuran-2-acetate <=> 2-Oxo-2,3-dihydrofuran-5-acetate (R06990, EC 5.3.3.4). Catalysed by muconolactone D-isomerase: catC (EXN22_01360).
Step 4: 2-Oxo-2,3-dihydrofuran-5-acetate => 3-Oxoadipate. 2-Oxo-2,3-dihydrofuran-5-acetate + H2O <=> 3-Oxoadipate (R02991, EC 3.1.1.24). Catalysed by 3-oxoadipate enol-lactonase: pcaD (EXN22_22255).

Further reactions:
- Cyclohexane-1-carboxylate => trans-4-Hydroxycyclohexanecarboxylate. Cyclohexane-1-carboxylate + 2 Reduced ferredoxin + Oxygen + 2 H+ <=> trans-4-Hydroxycyclohexanecarboxylate + 2 Oxidized ferredoxin + H2O (R13327, EC 1.14.15.40). Catalysed by ferredoxin, 2Fe-2S: fdx (EXN22_06070).
- 3-Oxoadipyl-CoA => Succinyl-CoA + Acetyl-CoA. Succinyl-CoA + Acetyl-CoA <=> CoA + 3-Oxoadipyl-CoA (R00829, EC 2.3.1.16, 2.3.1.174). Catalysed by acetyl-CoA acyltransferase: fadA (EXN22_18910); 3-oxoadipyl-CoA thiolase: pcaF (EXN22_22270).
- 3,4-Dihydroxybenzoate => 3-Carboxy-cis,cis-muconate. 3,4-Dihydroxybenzoate + Oxygen <=> 3-Carboxy-cis,cis-muconate (R01631, EC 1.13.11.3). Catalysed by protocatechuate 3,4-dioxygenase, alpha subunit: pcaG (EXN22_04940); protocatechuate 3,4-dioxygenase, beta subunit: pcaH (EXN22_04935).
- 3-Carboxy-cis,cis-muconate => 2-Carboxy-2,5-dihydro-5-oxofuran-2-acetate. 2-Carboxy-2,5-dihydro-5-oxofuran-2-acetate <=> 3-Carboxy-cis,cis-muconate (R03307, EC 5.5.1.2). Catalysed by 3-carboxy-cis,cis-muconate cycloisomerase: EXN22_22260.
- 2-Carboxy-2,5-dihydro-5-oxofuran-2-acetate <=> 2-Oxo-2,3-dihydrofuran-5-acetate. 2-Carboxy-2,5-dihydro-5-oxofuran-2-acetate <=> 2-Oxo-2,3-dihydrofuran-5-acetate + CO2 (R03470, EC 4.1.1.44). Catalysed by 4-carboxymuconolactone decarboxylase: EXN22_06310, EXN22_15800, pcaC (EXN22_22250).
- 4-Hydroxybenzoate <=> 3,4-Dihydroxybenzoate. 4-Hydroxybenzoate + Oxygen + NADPH + H+ <=> 3,4-Dihydroxybenzoate + NADP+ + H2O (R01298, EC 1.14.13.2). Catalysed by p-hydroxybenzoate 3-monooxygenase: pobA (EXN22_22180).
- 4-Hydroxybenzoyl-CoA => 4-Hydroxybenzoate. 4-Hydroxybenzoyl-CoA + H2O <=> 4-Hydroxybenzoate + CoA (R01301, EC 3.1.2.23). Catalysed by 4-hydroxybenzoyl-CoA thioesterase: ybgC (EXN22_07890).
- 3-Hydroxypimeloyl-CoA => 3-Oxopimeloyl-CoA. 3-Hydroxypimeloyl-CoA + NAD+ <=> 3-Oxopimeloyl-CoA + NADH + H+ (R05305, EC 1.1.1.35). Catalysed by 3-hydroxyacyl-CoA dehydrogenase / enoyl-CoA hydratase / 3-hydroxybutyryl-CoA epimerase / enoyl-CoA isomerase: fadB (EXN22_18915).
- 3-Oxopimeloyl-CoA => Glutaryl-CoA. 3-Oxopimeloyl-CoA + CoA <=> Glutaryl-CoA + Acetyl-CoA (R05586, EC 2.3.1.16). Catalysed by acetyl-CoA acyltransferase: fadA.
- Glutaryl-CoA => Crotonoyl-CoA. Glutaryl-CoA + Electron-transferring flavoprotein <=> Crotonoyl-CoA + Reduced electron-transferring flavoprotein + CO2 (R02488, EC 1.3.8.6). Catalysed by glutaryl-CoA dehydrogenase: EXN22_02120.
- Crotonoyl-CoA => (S)-3-Hydroxybutanoyl-CoA. (S)-3-Hydroxybutanoyl-CoA <=> Crotonoyl-CoA + H2O (R03026, EC 4.2.1.17). Catalysed by enoyl-CoA hydratase: EXN22_10465; 3-hydroxyacyl-CoA dehydrogenase / enoyl-CoA hydratase / 3-hydroxybutyryl-CoA epimerase / enoyl-CoA isomerase: fadB.
- (S)-3-Hydroxybutanoyl-CoA => Acetoacetyl-CoA. (S)-3-Hydroxybutanoyl-CoA + NADP+ <=> Acetoacetyl-CoA + NADPH + H+ (R01976, EC 1.1.1.157). Catalysed by 3-hydroxybutyryl-CoA dehydrogenase: EXN22_12810.
- Acetoacetyl-CoA => Acetyl-CoA. 2 Acetyl-CoA <=> CoA + Acetoacetyl-CoA (R00238, EC 2.3.1.16, 2.3.1.9). Catalysed by acetyl-CoA C-acetyltransferase: EXN22_04650, EXN22_10455, EXN22_12815, EXN22_12975, EXN22_23785; acetyl-CoA acyltransferase: fadA.
- Benzoate => (1R,6S)-1,6-Dihydroxycyclohexa-2,4-diene-1-carboxylate. Benzoate + NADH + H+ + Oxygen <=> (1R,6S)-1,6-Dihydroxycyclohexa-2,4-diene-1-carboxylate + NAD+ (R05621, EC 1.14.12.10). Catalysed by benzoate/toluate 1,2-dioxygenase subunit alpha: benA (EXN22_01385); benzoate/toluate 1,2-dioxygenase subunit beta: benB (EXN22_01380); benzoate/toluate 1,2-dioxygenase reductase component: EXN22_01375.
- (1R,6S)-1,6-Dihydroxycyclohexa-2,4-diene-1-carboxylate => Catechol. (1R,6S)-1,6-Dihydroxycyclohexa-2,4-diene-1-carboxylate + NAD+ <=> Catechol + NADH + CO2 + H+ (R00813, EC 1.3.1.25). Catalysed by dihydroxycyclohexadiene carboxylate dehydrogenase: EXN22_01370.
- Benzoate => (1R,6S)-1,6-Dihydroxycyclohexa-2,4-diene-1-carboxylate. Benzoate + NADPH + H+ + Oxygen <=> (1R,6S)-1,6-Dihydroxycyclohexa-2,4-diene-1-carboxylate + NADP+ (R05622, EC 1.14.12.10). Catalysed by benzoate/toluate 1,2-dioxygenase subunit alpha: benA; benzoate/toluate 1,2-dioxygenase subunit beta: benB; benzoate/toluate 1,2-dioxygenase reductase component: EXN22_01375.

Compounds on the reference map, across all species:
Pyruvate; Acetyl-CoA; Oxaloacetate; Acetaldehyde; Catechol; Succinyl-CoA; Phenol; 4-Hydroxybenzoate; Benzoate; 2,3-Dihydroxybenzoate; 3,4-Dihydroxybenzoate; Acetoacetyl-CoA; Benzoyl-CoA; Glutaryl-CoA; Hydroquinone; 3-Hydroxybenzoate; 2-Hydroxy-2,4-pentadienoate; 2,5-Dihydroxybenzoate; 2-Hydroxymuconate semialdehyde; 3-Oxoadipate; Crotonoyl-CoA; Pimeloyl-CoA; (S)-3-Hydroxybutanoyl-CoA; 3-Carboxy-cis,cis-muconate; 2-Carboxy-2,5-dihydro-5-oxofuran-2-acetate; Benzene; Resorcinol; 2-Maleylacetate; 3-Oxoadipyl-CoA; Glutaconyl-1-CoA; cis,cis-Muconate; 2-Hydroxymuconate; 4-Methoxybenzoate; Benzene-1,2,4-triol; 4-Hydroxybenzoyl-CoA; gamma-Oxalocrotonate; 2-Oxo-2,3-dihydrofuran-5-acetate; 4-Hydroxy-2-oxopentanoate; 2-Pyrone-4,6-dicarboxylate; 3-Hydroxy-cis,cis-muconate; 4-Oxocyclohexanecarboxylate; cis-1,2-Dihydrobenzene-1,2-diol; 4-Carboxy-4-hydroxy-2-oxoadipate; (1E,3E)-4-Hydroxybuta-1,3-diene-1,2,4-tricarboxylate; trans-4-Hydroxycyclohexanecarboxylate; (1E)-4-Oxobut-1-ene-1,2,4-tricarboxylate; 3-Carboxy-2-hydroxymuconate semialdehyde; 4-Carboxy-2-hydroxymuconate semialdehyde; 3-Carboxy-2,5-dihydro-5-oxofuran-2-acetate; 2-Hydroxy-2-hydropyrone-4,6-dicarboxylate; Parapyruvate; 4-Methylene-2-oxoglutarate; (1R,6S)-1,6-Dihydroxycyclohexa-2,4-diene-1-carboxylate; Cyclohexa-1,5-diene-1-carbonyl-CoA; 2-Aminobenzenesulfonate; 3-Sulfocatechol; 3-Hydroxypimeloyl-CoA; 3-Oxopimeloyl-CoA; 6-Carboxyhex-2-enoyl-CoA; 6-Hydroxycyclohex-1-ene-1-carbonyl-CoA; Cyclohexa-2,5-diene-1-carbonyl-CoA; Cyclohexa-1,4-diene-1-carbonyl-CoA; Cyclohex-1-ene-1-carbonyl-CoA; 2-Hydroxycyclohexane-1-carbonyl-CoA; 2-Oxocyclohexane-1-carbonyl-CoA; 6-Oxocyclohex-1-ene-1-carbonyl-CoA; Cyclohexane-1-carboxylate; Cyclohexane-1-carbonyl-CoA; 5-Carboxy-2-pentenoyl-CoA; (S)-5-Oxo-2,5-dihydrofuran-2-acetate; 3,4-Didehydroadipyl-CoA; 3,4-Didehydroadipyl-CoA semialdehyde; 2,3-Epoxy-2,3-dihydrobenzoyl-CoA; 2,6-Dihydroxybenzoate; cis-4-Hydroxycyclohexane-1-carboxylate; 4-Oxocyclohex-2-ene-1-carboxylate; 4-Oxocyclohex-2,5-dienecarboxylate

This pathway is Benzoate degradation - Pseudomonas tructae.
KEGG pathway ptk00362
Class: Metabolism > Xenobiotics biodegradation and metabolism

Modules complete in this genome:
- Benzoate degradation, benzoate => catechol / methylbenzoate => methylcatechol (M00551)
- Catechol ortho-cleavage, catechol => 3-oxoadipate (M00568)

Related pathways:
- Glycolysis / Gluconeogenesis; Citrate cycle (TCA cycle); Tyrosine metabolism; Phenylalanine metabolism; Chlorocyclohexane and chlorobenzene degradation; Aminobenzoate degradation; Folate biosynthesis
